5-phospho-alpha-D-ribose 1-diphosphate biosynthesis in Trinickia fusca

Class: Metabolic intermediate biosynthesis. Proteins placed by automatic annotation (unreviewed entries).

Sub-pathway: 5-phospho-alpha-D-ribose 1-diphosphate from D-ribose 5-phosphate (route I)
Step 1 of 1: ribose-phosphate diphosphokinase (EC 2.7.6.1). Genes: prs (D7S89_10530, A0A494XFI5)
  D-ribose 5-phosphate + ATP = 5-phospho-alpha-D-ribose 1-diphosphate + AMP + H(+) [RHEA:15609]
